# Solute transport > carrier-mediated transport > MPC pyruvate carrier complex > component MPC1

Organism: Daucus carota
Source: MapMan bin assignment (PLAZA 5.0)

Genes assigned to this bin (1):
- DCAR_026215

Identifier: 24.2.22.1
Parent bin: Solute transport > carrier-mediated transport > MPC pyruvate carrier complex
